One subsystem of phaeogem Pelvetia canaliculata, a genome-scale metabolic model of Pelvetia canaliculata: 3 reactions and 19 genes.

1. 4-Hydroxyphenylethanol:NAD+ oxidoreductase
   H+ + (4-hydroxyphenyl)acetaldehyde + NADH -> 4-tyrosol + NAD+  (cytosol)
   Genes: (P_canaliculata_contig6416_19796_1 and P_canaliculata_contig28_12900_1) or (P_canaliculata_contig731_20868_1) or (P_canaliculata_contig9607_23645_1) or (P_canaliculata_contig7956_21637_1) or (P_canaliculata_contig25588_12130_1) or (P_canaliculata_contig17187_8717_1) or (P_canaliculata_contig2928_13281_1)

2. L-phenylalanine:pyruvate aminotransferase
   L-tyrosine + pyruvate <-> 3-(4-hydroxyphenyl)pyruvate + L-alanine  (cytosol)
   Genes: (P_canaliculata_contig6192_19491_1) or (P_canaliculata_contig23060_11220_1)

3. L-Tyrosine:2-oxoglutarate aminotransferase
   L-tyrosine + 2-oxoglutarate <-> 3-(4-hydroxyphenyl)pyruvate + L-glutamate  (cytosol)
   Genes: (P_canaliculata_contig34373_14586_1) or (P_canaliculata_contig6908_20380_1) or (P_canaliculata_contig6870_20318_1) or (P_canaliculata_contig222_10893_1) or (P_canaliculata_contig876_22616_1) or (P_canaliculata_contig153824_6757_1) or (P_canaliculata_contig45259_16866_1 and P_canaliculata_contig716_20706_1) or (P_canaliculata_contig37_15166_1)

Genes: P_canaliculata_contig6416_19796_1, P_canaliculata_contig28_12900_1, P_canaliculata_contig731_20868_1, P_canaliculata_contig9607_23645_1, P_canaliculata_contig7956_21637_1, P_canaliculata_contig25588_12130_1, P_canaliculata_contig17187_8717_1, P_canaliculata_contig2928_13281_1, P_canaliculata_contig6192_19491_1, P_canaliculata_contig23060_11220_1, P_canaliculata_contig34373_14586_1, P_canaliculata_contig6908_20380_1, P_canaliculata_contig6870_20318_1, P_canaliculata_contig222_10893_1, P_canaliculata_contig876_22616_1, P_canaliculata_contig153824_6757_1, P_canaliculata_contig45259_16866_1, P_canaliculata_contig716_20706_1, P_canaliculata_contig37_15166_1

Subsystem: L-tyrosine degradation III